23S rRNA modification in Thermodesulfovibrio yellowstonii DSM 11347

Genome GCF_000020985.1 (Other_Bacteria); 4 of 12 orthologous groups present.

- RlmH, 23S rRNA pseudoU1915 N3-methylase RlmH (COG1576; EC 2.1.1.177): THEYE_RS09880 (WP_012546553.1, 146 aa)
- RlmK, 23S rRNA G2069 N7-methylase RlmK or C1962 C5-methylase RlmI (COG1092; EC 2.1.1.264): THEYE_RS05640 (WP_012545840.1, 386 aa)
- RlmN, 23S rRNA A2503 and tRNA A37 adenine C2-methylase RlmN (COG0820; EC 2.1.1.192): THEYE_RS00655 (WP_012546659.1, 342 aa)
- RluA, 23S rRNA- or tRNA-specific pseudouridine synthase RluA (COG0564; EC 5.4.99.28;EC 5.4.99.29): THEYE_RS05150 (WP_012545382.1, 315 aa)
Not found in this genome: RlmE (COG0293), RlmF (COG3129), RlmJ (COG2961), RlmL (COG0116), RlmM (COG2933), RlhA (COG0826), MrnC (COG1939), YhaM (COG3481)
